Organism: Streptococcus oralis subsp. oralis. Proteins placed by automatic annotation (unreviewed entries).

Sub-pathway: L-asparagine from L-aspartate (ammonia route)
Step 1 of 1: aspartate--ammonia ligase (EC 6.3.1.1). Genes: asnA (B7712_01335, A0A0F2DLE2)
  L-aspartate + NH4(+) + ATP = L-asparagine + AMP + diphosphate + H(+) [RHEA:11372]

Pathway: L-asparagine biosynthesis (amino-acid biosynthesis) in Streptococcus oralis subsp. oralis.
